# Protein biosynthesis > ribosome biogenesis > large ribosomal subunit (LSU) > LSU processome > 60S ribosomal subunit cytoplasmic maturation > elongation-factor-like regulatory GTPase (Efl1)

Organism: Citrus clementina
Source: MapMan bin assignment (PLAZA 5.0)

Genes assigned to this bin (1):
- LOC18043564 (elongation factor-like GTPase 1)

Identifier: 17.1.2.2.3.4
Parent bin: Protein biosynthesis > ribosome biogenesis > large ribosomal subunit (LSU) > LSU processome > 60S ribosomal subunit cytoplasmic maturation
